L-lysine biosynthesis via DAP pathway in Celeribacter baekdonensis B30

Class: Amino-acid biosynthesis. Proteins placed by automatic annotation (unreviewed entries).

Sub-pathway: (S)-tetrahydrodipicolinate from L-aspartate
Step 1 of 4: aspartate kinase (EC 2.7.2.4). Genes: B30_05707 (K2JT05)
  L-aspartate + ATP = 4-phospho-L-aspartate + ADP [RHEA:23776]
Step 2 of 4: aspartate-semialdehyde dehydrogenase (EC 1.2.1.11). Genes: asd (B30_00615, K2JGC4)
  L-aspartate 4-semialdehyde + phosphate + NADP(+) = 4-phospho-L-aspartate + NADPH + H(+) [RHEA:24284]
Step 3 of 4: 4-hydroxy-tetrahydrodipicolinate synthase (EC 4.3.3.7). Genes: dapA (B30_00340, K2JG61), dapA (B30_00760, K2JIF0)
  L-aspartate 4-semialdehyde + pyruvate = (2S,4S)-4-hydroxy-2,3,4,5-tetrahydrodipicolinate + H2O + H(+) [RHEA:34171]
Step 4 of 4: 4-hydroxy-tetrahydrodipicolinate reductase (EC 1.17.1.8). Genes: dapB (B30_03375, K2JHU6)
  (S)-2,3,4,5-tetrahydrodipicolinate + NAD(+) + H2O = (2S,4S)-4-hydroxy-2,3,4,5-tetrahydrodipicolinate + NADH + H(+) [RHEA:35323]
  (S)-2,3,4,5-tetrahydrodipicolinate + NADP(+) + H2O = (2S,4S)-4-hydroxy-2,3,4,5-tetrahydrodipicolinate + NADPH + H(+) [RHEA:35331]

Sub-pathway: LL-2,6-diaminopimelate from (S)-tetrahydrodipicolinate (succinylase route)
Step 1 of 3: 2,3,4,5-tetrahydropyridine-2,6-dicarboxylate N-succinyltransferase (EC 2.3.1.117). Genes: dapD (B30_01030, K2IV85)
  (S)-2,3,4,5-tetrahydrodipicolinate + succinyl-CoA + H2O = (S)-2-succinylamino-6-oxoheptanedioate + CoA [RHEA:17325]
Step 3 of 3: succinyl-diaminopimelate desuccinylase (EC 3.5.1.18). Genes: dapE (B30_01060, K2JII5)
  N-succinyl-(2S,6S)-2,6-diaminopimelate + H2O = (2S,6S)-2,6-diaminopimelate + succinate [RHEA:22608]

Sub-pathway: DL-2,6-diaminopimelate from LL-2,6-diaminopimelate
Step 1 of 1: diaminopimelate epimerase (EC 5.1.1.7). Genes: dapF (B30_01885, K2KAN5)
  (2S,6S)-2,6-diaminopimelate = meso-2,6-diaminopimelate [RHEA:15393]

Sub-pathway: L-lysine from DL-2,6-diaminopimelate
Step 1 of 1: diaminopimelate decarboxylase (EC 4.1.1.20). Genes: lysA (B30_12122, K2IKU3)
  meso-2,6-diaminopimelate + H(+) = L-lysine + CO2 [RHEA:15101]
